Organism: Trichoderma harzianum CBS 226.95. Proteins placed by automatic annotation (unreviewed entries).

Sub-pathway: sulfite from sulfate
Step 1 of 3: sulfate adenylyltransferase (EC 2.7.7.4); adenylyl-sulfate kinase (EC 2.7.1.25). Genes: MET3 (M431DRAFT_502682, A0A2T4AU28)
  sulfate + ATP + H(+) = adenosine 5'-phosphosulfate + diphosphate [RHEA:18133]
  adenosine 5'-phosphosulfate + ATP = 3'-phosphoadenylyl sulfate + ADP + H(+) [RHEA:24152]
Step 2 of 3: adenylyl-sulfate kinase (EC 2.7.1.25). Genes: M431DRAFT_108321 (A0A2T4AS66)
  adenosine 5'-phosphosulfate + ATP = 3'-phosphoadenylyl sulfate + ADP + H(+) [RHEA:24152]

Pathway: hydrogen sulfide biosynthesis (sulfur metabolism) in Trichoderma harzianum CBS 226.95.
